A KEGG organism pathway
Organism: Qipengyuania rhodophyticola (Prokaryotes > Bacteria > Alphaproteobacteria > Qipengyuania)
Genes are placed on KEGG's reference pathway by orthology. The organism may not use every step.
Only part of this genome's gene assignments is listed here.

[Reactions]
  L-Glutamate => L-Glutamyl-tRNA(Glu). tRNA(Glu) + L-Glutamate + ATP <=> L-Glutamyl-tRNA(Glu) + Diphosphate + AMP (R05578, EC 6.1.1.17). Catalysed by glutamyl-tRNA synthetase: gltX (ACFCXQ_11040).
  Glycine => 5-Aminolevulinate. Succinyl-CoA + Glycine <=> 5-Aminolevulinate + CoA + CO2 (R00830, EC 2.3.1.37). Catalysed by 5-aminolevulinate synthase: hemA (ACFCXQ_12670).

The pathway described above: Porphyrin metabolism - Qipengyuania rhodophyticola
KEGG pathway qip00860
Class: Metabolism > Metabolism of cofactors and vitamins
